MapMan bin: Nutrient uptake > nitrogen assimilation > ammonium assimilation > glutamine synthetase activities
Species: Oryza sativa ssp. japonica
Database: MapMan bin assignment (PLAZA 5.0)
Identifier: 25.1.4.1
Parent bin: Nutrient uptake > nitrogen assimilation > ammonium assimilation
Child terms with annotated genes: Nutrient uptake > nitrogen assimilation > ammonium assimilation > glutamine synthetase activities > cytosolic glutamine synthetase (GLN1) (3); Nutrient uptake > nitrogen assimilation > ammonium assimilation > glutamine synthetase activities > plastidial glutamine synthetase (GLN2) (1)

Nutrient uptake > nitrogen assimilation > ammonium assimilation > glutamine synthetase activities > cytosolic glutamine synthetase (GLN1) (3):
LOC4332108, LOC4333896, LOC4330649

Nutrient uptake > nitrogen assimilation > ammonium assimilation > glutamine synthetase activities > plastidial glutamine synthetase (GLN2) (1):
- LOC4337272 (glutamine synthetase, chloroplastic-like)
